Transport, Outer Membrane in Candidatus Protochlamydia naegleriophila KNic
Subsystem of EMBL GEMs Candidatus Protochlamydia naegleriophila KNic, a genome-scale metabolic model of Candidatus Protochlamydia naegleriophila KNic. It holds 13 reactions and 6 genes.
The model file names no subsystems; reactions are grouped by the subsystem or pathway that their identifiers have in BiGG, VMH, KEGG or MetaCyc, so a group may be only a fragment of its pathway.

- Dodecanoate (n-C12:0) [extracellular space] -> Dodecanoate (n-C12:0) [periplasm]. Fatty acid (dodecanoate) transport via facilitated irreversible diffusion (extracellular to periplasm), encoded by WP_059062199.1.
- Fe-enterobactin [extracellular space] + H+ [periplasm] -> H+ [cytosol] + Fe-enterobactin [periplasm]. Fe-enterobactin transport via ton system (extracellular), no gene assigned.
- Hexadecanoate (n-C16:0) [extracellular space] -> Hexadecanoate (n-C16:0) [periplasm]. Hexadecanoate transport via facilitated irreversible diffusion (extracellular to periplasm), encoded by WP_059062199.1.
- Hexadecenoate (n-C16:1) [extracellular space] -> Hexadecenoate (n-C16:1) [periplasm]. Hexadecenoate transport via facilitated irreversible diffusion (extracellular to periplasm), encoded by WP_059062199.1.
- KDO(2)-lipid IV(A) [periplasm] -> KDO(2)-lipid IV(A) [extracellular space]. KDO(2)-lipid IV A transport via vector (periplasm to extracellular), no gene assigned.
- Octadecanoate (n-C18:0) [extracellular space] -> Octadecanoate (n-C18:0) [periplasm]. Octadecanoate transport via facilitated irreversible diffusion (extracellular to periplasm), encoded by WP_059062199.1.
- Octadecenoate (n-C18:1) [extracellular space] -> Octadecenoate (n-C18:1) [periplasm]. Octadecenoate (n-C18:1) transport via facilitated irreversible diffusion (extracellular to periplasm), encoded by WP_059062199.1.
- Tetradecanoate (n-C14:0) [extracellular space] -> Tetradecanoate (n-C14:0) [periplasm]. Tetradecanoate transport via facilitated irreversible diffusion (extracellular to periplasm), encoded by WP_059062199.1.
- Tetradecenoate (n-C14:1) [extracellular space] -> Tetradecenoate (n-C14:1) [periplasm]. Tetradecenoate transport via facilitated irreversible diffusion (extracellular to periplasm), encoded by WP_059062199.1.
- Novobiocin [extracellular space] <-> Novobiocin [periplasm]. Novobiocin transport via diffusion (extracellular to periplasm), spontaneous (no gene).
- H+ [periplasm] + Novobiocin [periplasm] -> H+ [cytosol] + Novobiocin [extracellular space]. Novobiocin transport via TolC system, encoded by (WP_032124071.1 and WP_059061831.1 and WP_079992897.1) or (WP_032124071.1 and WP_079992853.1 and WP_079992897.1) or (WP_059061831.1 and WP_059061833.1 and WP_079992897.1).
- Rifampin [extracellular space] <-> Rifampin [periplasm]. Rifampin transport via diffusion (extracellular to periplasm), spontaneous (no gene).
- H+ [periplasm] + Rifampin [periplasm] -> H+ [cytosol] + Rifampin [extracellular space]. Rifampin transport via TolC system, encoded by (WP_032124071.1 and WP_059061831.1 and WP_079992897.1) or (WP_032124071.1 and WP_079992853.1 and WP_079992897.1) or (WP_059061831.1 and WP_059061833.1 and WP_079992897.1).

Genes: WP_059062199.1, WP_032124071.1, WP_059061831.1, WP_079992897.1, WP_079992853.1, WP_059061833.1